A KEGG organism pathway
Organism: Neomonachus schauinslandi (Hawaiian monk seal) (Eukaryotes > Animals > Mammals > Carnivora)
The steps and any description are KEGG's general ones. This genome's genes are matched to them by orthology.

Genes:
- GET3 (110593735): arsenite/tail-anchored protein-transporting ATPase [K01551; EC 7.3.2.7, 7.3.-.-]
- 110583134: signal recognition particle subunit SRP14 [K03104]
- SRP14 (110585588): signal recognition particle subunit SRP14 [K03104]
- SRP19 (110588573): signal recognition particle subunit SRP19 [K03105]
- SRP54 (110585462): signal recognition particle subunit SRP54 [K03106; EC 3.6.5.4]
- SRP68 (110572521): signal recognition particle subunit SRP68 [K03107]
- SRP72 (110590769): signal recognition particle subunit SRP72 [K03108]
- SRP9 (110571362): signal recognition particle subunit SRP9 [K03109]
- OXA1L (110585209): mitochondrial inner membrane protein OXA1L [K03217]
- 110576170: protein transport protein SEC61 subunit gamma and related proteins [K07342]
- SEC61G (110592626): protein transport protein SEC61 subunit gamma and related proteins [K07342]
- SEC61B (110581324): protein transport protein SEC61 subunit beta [K09481]
- HSPA5 (110581833): endoplasmic reticulum chaperone BiP isoform X1 [K09490; EC 5.6.1.10]
- SEC63 (110583015): translocation protein SEC63 [K09540]
- IMMP1L (110576256): mitochondrial inner membrane protease subunit 1 [K09647; EC 3.4.21.-]
- IMMP2L (110588892): mitochondrial inner membrane protease subunit 2 [K09648; EC 3.4.21.-]
- SEC61A1 (110584788): protein transport protein SEC61 subunit alpha [K10956]
- SEC61A2 (110586572): protein transport protein SEC61 subunit alpha [K10956]
- SEC62 (110591641): translocation protein SEC62 [K12275]
- SPCS1 (110584993): signal peptidase complex subunit 1 [K12946; EC 3.4.-.-]
- SPCS2 (110593366): signal peptidase complex subunit 2 [K12947; EC 3.4.-.-]
- SPCS3 (110584276): signal peptidase complex subunit 3 [K12948; EC 3.4.-.-]
- SEC11A (110572315): signal peptidase I [K13280; EC 3.4.21.89]
- SEC11C (110577132): signal peptidase I [K13280; EC 3.4.21.89]
- SRPRA (110586332): signal recognition particle receptor subunit alpha [K13431]
- SGTA (110593745): small glutamine-rich tetratricopeptide repeat-containing protein alpha [K16365]
- GET1 (110571125): tail-anchored protein insertion receptor [K22384]
- GET4 (110572012): Golgi to ER traffic protein 4 [K23387]
- UBL4B (110580605): ubiquitin-like protein 4 [K23388]
- UBL4A (110584697): ubiquitin-like protein 4 [K23388]
- BAG6 (110586676): large proline-rich protein BAG6 [K23390]
- TMEM208 (110592693): SRP-independent targeting protein 2 [K27164]

The pathway described above: Protein export - Neomonachus schauinslandi (Hawaiian monk seal)
KEGG pathway nsu03060
Class: Genetic Information Processing > Folding, sorting and degradation
